L-threonine biosynthesis in Pseudoduganella dura

Class: Amino-acid biosynthesis. Proteins placed by automatic annotation (unreviewed entries).

Sub-pathway: L-threonine from L-aspartate
Step 1 of 5: aspartate kinase (EC 2.7.2.4). Genes: GJV26_03365 (A0A6I3XDA1)
  L-aspartate + ATP = 4-phospho-L-aspartate + ADP [RHEA:23776]
Step 2 of 5: aspartate-semialdehyde dehydrogenase (EC 1.2.1.11). Genes: asd (GJV26_20745, A0A6I3XD58)
  L-aspartate 4-semialdehyde + phosphate + NADP(+) = 4-phospho-L-aspartate + NADPH + H(+) [RHEA:24284]
Step 4 of 5: homoserine kinase (EC 2.7.1.39). Genes: thrB (GJV26_09215, A0A6I3XJ58)
  L-homoserine + ATP = O-phospho-L-homoserine + ADP + H(+) [RHEA:13985]

Not placed at a step:
Other members. Genes: GJV26_20940 (A0A6I3XNU6)
